Lipoprotein biosynthesis (signal peptide cleavage) in Butyricimonas faecihominis

Class: Protein modification. Proteins placed by automatic annotation (unreviewed entries).

Other members. Genes: lspA (GGR14_002036, A0A7W6HWF8)
